# Polyketide sugar unit biosynthesis - Corynebacterium silvaticum
KEGG pathway csil00523
Organism: Corynebacterium silvaticum (Prokaryotes > Bacteria > Actinomycetota > Corynebacterium)
Projected from a reference pathway through KEGG orthologs, so not all of it need apply to this organism.
Class: Metabolism > Metabolism of terpenoids and polyketides

[dTDP-L-Rha biosynthesis, Glc-1P => dTDP-L-Rha (module M00793, complete in this genome)]
(1) D-Glucose 1-phosphate => dTDP-glucose. dTTP + D-Glucose 1-phosphate <=> Diphosphate + dTDP-glucose (R02328, EC 2.7.7.24). Catalysed by glucose-1-phosphate thymidylyltransferase: CBE74_01625.
(2) dTDP-glucose => dTDP-4-oxo-6-deoxy-D-glucose. dTDP-glucose <=> dTDP-4-oxo-6-deoxy-D-glucose + H2O (R06513, EC 4.2.1.46). Catalysed by dTDP-glucose 4,6-dehydratase: CBE74_01635.
(3) dTDP-4-oxo-6-deoxy-D-glucose <=> dTDP-4-dehydro-beta-L-rhamnose (R06514, EC 5.1.3.13). Catalysed by dTDP-4-dehydrorhamnose 3,5-epimerase/reductase: CBE74_01630.
(4) dTDP-4-dehydro-beta-L-rhamnose => dTDP-L-rhamnose. dTDP-L-rhamnose + NADP+ <=> dTDP-4-dehydro-beta-L-rhamnose + NADPH + H+ (R02777, EC 1.1.1.133). Catalysed by dTDP-4-dehydrorhamnose 3,5-epimerase/reductase: CBE74_01630.

[Modules complete in this genome]
* dTDP-L-Rha biosynthesis, Glc-1P => dTDP-L-Rha (M00793)
